Isoprenoid biosynthesis in Candidatus Xiphinematobacter Idaho Grape

Genome GCF_001318295.1 (Verrucomicrobiota); 9 of 18 orthologous groups present.

- GpsA, Glycerol-3-phosphate dehydrogenase (COG0240; EC 1.1.1.94): AMD24_RS04015 (WP_062100765.1, 342 aa)
  (1) sn-glycerol 3-phosphate + NAD(+) = dihydroxyacetone phosphate + NADH + H(+). (2) sn-glycerol 3-phosphate + NADP(+) = dihydroxyacetone phosphate + NADPH + H(+)
- Idi, Isopentenyldiphosphate isomerase (COG1443; EC 5.3.3.2): AMD24_RS01710 (WP_062100395.1, 443 aa)
  isopentenyl diphosphate = dimethylallyl diphosphate
- Dxr, 1-deoxy-D-xylulose 5-phosphate reductoisomerase (COG0743; EC 1.1.1.267): AMD24_RS00750 (WP_062100240.1, 391 aa)
  2-C-methyl-D-erythritol 4-phosphate + NADP(+) = 1-deoxy-D-xylulose 5-phosphate + NADPH + H(+)
- IspA, Geranylgeranyl pyrophosphate synthase (COG0142; EC 2.5.1.10): AMD24_RS00560 (WP_062100206.1, 293 aa), AMD24_RS04215 (WP_235503186.1, 340 aa)
  isopentenyl diphosphate + (2E)-geranyl diphosphate = (2E,6E)-farnesyl diphosphate + diphosphate
- IspD, 2-C-methyl-D-erythritol 4-phosphate cytidylyltransferase (COG1211; EC 2.7.7.60): AMD24_RS03340 (WP_062100654.1, 239 aa)
  2-C-methyl-D-erythritol 4-phosphate + CTP + H(+) = 4-CDP-2-C-methyl-D-erythritol + diphosphate
- IspE, 4-diphosphocytidyl-2-C-methyl-D-erythritol 2-phosphate synthase (COG1947; EC 2.7.1.148): AMD24_RS00945 (WP_062100270.1, 287 aa)
  4-CDP-2-C-methyl-D-erythritol + ATP = 4-CDP-2-C-methyl-D-erythritol 2-phosphate + ADP + H(+)
- IspF, 2-C-methyl-D-erythritol 2,4-cyclodiphosphate synthase (COG0245; EC 4.6.1.12): AMD24_RS02795 (WP_062100567.1, 181 aa)
  4-CDP-2-C-methyl-D-erythritol 2-phosphate = 2-C-methyl-D-erythritol 2,4-cyclic diphosphate + CMP
- IspG, 4-hydroxy-3-methylbut-2-enyl diphosphate synthase IspG/GcpE (COG0821; EC 1.17.7.1;EC 1.17.7.3): AMD24_RS01830 (WP_062100415.1, 582 aa)
  (2E)-4-hydroxy-3-methylbut-2-enyl diphosphate + 2 oxidized [2Fe-2S]-[ferredoxin] + H2O = 2-C-methyl-D-erythritol 2,4-cyclic diphosphate + 2 reduced [2Fe-2S]-[ferredoxin] + H(+); (2E)-4-hydroxy-3-methylbut-2-enyl diphosphate + oxidized [flavodoxin] + H2O + 2 H(+) = 2-C-methyl-D-erythritol 2,4-cyclic diphosphate + reduced [flavodoxin]
- IspH, 4-Hydroxy-3-methylbut-2-enyl diphosphate reductase IspH (COG0761; EC 1.17.7.4): AMD24_RS03875 (WP_256379092.1, 422 aa)
  (1) isopentenyl diphosphate + 2 oxidized [2Fe-2S]-[ferredoxin] + H2O = (2E)-4-hydroxy-3-methylbut-2-enyl diphosphate + 2 reduced [2Fe-2S]-[ferredoxin] + 2 H(+). (2) dimethylallyl diphosphate + 2 oxidized [2Fe-2S]-[ferredoxin] + H2O = (2E)-4-hydroxy-3-methylbut-2-enyl diphosphate + 2 reduced [2Fe-2S]-[ferredoxin] + 2 H(+)
Not found in this genome: GlpA (COG0578), DAK1 (COG2376), GldA (COG0371), PksG (COG3425), HMG1 (COG1257), ERG12 (COG1577), ERG8 (COG3890), MVD1 (COG3407), LldD (COG1304)
